NAD(+) biosynthesis in Vallicoccus soli

Class: Cofactor biosynthesis. Proteins placed by automatic annotation (unreviewed entries).

Sub-pathway: nicotinate D-ribonucleotide from nicotinate
Step 1 of 1: nicotinate phosphoribosyltransferase (EC 6.3.4.21). Genes: D5H78_08175 (A0A3A3YZI7)
  5-phospho-alpha-D-ribose 1-diphosphate + nicotinate + ATP + H2O = nicotinate beta-D-ribonucleotide + ADP + phosphate + diphosphate [RHEA:36163]

Sub-pathway: deamido-NAD(+) from nicotinate D-ribonucleotide
Step 1 of 1: nicotinate-nucleotide adenylyltransferase (EC 2.7.7.18). Genes: nadD (D5H78_07590, A0A3A3YZR9)
  nicotinate beta-D-ribonucleotide + ATP + H(+) = deamido-NAD(+) + diphosphate [RHEA:22860]

Sub-pathway: NAD(+) from deamido-NAD(+) (L-Gln route)
Step 1 of 1: NAD(+) synthase (glutamine-hydrolyzing) (EC 6.3.5.1). Genes: nadE (D5H78_06345, A0A3A3Z116)
  deamido-NAD(+) + L-glutamine + ATP + H2O = L-glutamate + AMP + diphosphate + NAD(+) + H(+) [RHEA:24384]

Sub-pathway: quinolinate from L-kynurenine
Step 2 of 3: kynureninase (EC 3.7.1.3). Genes: kynU (D5H78_09800, A0A3A3YY23)
  3-hydroxy-L-kynurenine + H2O = 3-hydroxyanthranilate + L-alanine + H(+) [RHEA:25143]
  L-kynurenine + H2O = anthranilate + L-alanine + H(+) [RHEA:16813]

Sub-pathway: quinolinate from iminoaspartate
Step 1 of 1: quinolinate synthase (EC 2.5.1.72). Genes: nadA (D5H78_06575, A0A3A3Z5B6)
  iminosuccinate + dihydroxyacetone phosphate = quinolinate + phosphate + 2 H2O + H(+) [RHEA:25888]
